# Vang05g02900 targets

Organism: Vigna angularis
Source: PlantRegMap
Method: promoter scan with the factor's binding motif, no further support

Genes with the motif in their promoter (283):
Vang08g00240, Vang11g06690, Vang05g10290, Vang06g00420, Vang0002ss01500, Vang11g03910, Vang04g03410, Vang0002ss01580, Vang0172s00040, Vang08g00300, Vang0965s00020, Vang08g06270, Vang0370s00210, Vang0029ss00200, Vang06g18160, Vang0205s00100, Vang06g13180, Vang11g01040, Vang03g06180, Vang0447s00010, Vang02g05450, Vang02g07080, Vang0260s00090, Vang03g06790, Vang02g12730,
Vang11g15580, Vang2079s00010, Vang0159s00110, Vang0378s00160, Vang11g08860, Vang03g10320, Vang0477s00050, Vang04g14720, Vang0033ss01330, Vang05g04730, Vang0103s00150, Vang06g00540, Vang01g06780, Vang0841s00030, Vang0742s00040, Vang04g01990, Vang0005s00540, Vang0890s00050, Vang05g09390, Vang09g03650, Vang0472s00070, Vang0372s00110, Vang06g21930, Vang04g14190, Vang11g11760,
Vang02g13630, Vang11g08520, Vang05g02330, Vang08g03060, Vang02g00570, Vang10g03910, Vang0361s00080, Vang06g25730, Vang0013ss00260, Vang0196s00020, Vang0404s00040, Vang02g01490, Vang0004ss00440, Vang0002ss01590, Vang0069ss01330, Vang11g16600, Vang11g10360, Vang0087s00070, Vang0229s00050, Vang03g10090, Vang0216s00350, Vang11g04540, Vang06g01720, Vang1001s00020, Vang06g21310,
Vang04g04060, Vang03g09310, Vang0306s00080, Vang02g11600, Vang0045ss01190, Vang0349s00080, Vang01g11580, Vang0236s00190, Vang04g01270, Vang01g09950, Vang0041s00420, Vang1097s00030, Vang07g02380, Vang0110s00030, Vang05g01540, Vang03g14530, Vang01g06200, Vang06g07690, Vang03g01530, Vang1740s00010, Vang09g00370, Vang04g03310, Vang06g10860, Vang01g11240, Vang0145s00510,
Vang0256s00030, Vang11g12920, Vang02g06840, Vang03g10360, Vang07g03630, Vang0026ss00430, Vang04g05940, Vang04g10480, Vang11g16890, Vang10g06310, Vang03g00910, Vang04g17870, Vang0041s00330, Vang10g00660, Vang0032ss00370, Vang01g15670, Vang0878s00020, Vang10g04090, Vang0214s00110, Vang02g07540, Vang0004ss00890, Vang0380s00170, Vang0255s00030, Vang08g00170, Vang06g12270,
Vang04g05750, Vang03g09030, Vang01g07050, Vang0705s00020, Vang06g16000, Vang0022ss04180, Vang07g03610, Vang0438s00060, Vang0069ss01440, Vang04g03400, Vang0013ss01260, Vang0002ss01320, Vang0236s00240, Vang0052ss00130, Vang03g16320, Vang0022ss03840, Vang05g08690, Vang09g01370, Vang06g24050, Vang05g08540, Vang05g05570, Vang01g10310, Vang0349s00230, Vang04g01160, Vang05g00820,
Vang0363s00050, Vang02g14170, Vang06g24610, Vang0022ss02060, Vang01g15130, Vang0318s00030, Vang0017s00130, Vang06g11860, Vang06g04730, Vang04g14760, Vang03g14870, Vang0084s00410, Vang03g05100, Vang0190s00040, Vang0057ss01950, Vang02g04910, Vang1905s00010, Vang05g04770, Vang0228s00010, Vang0580s00050, Vang01g15700, Vang0673s00020, Vang08g01370, Vang0184s00140, Vang02g08740,
Vang0156s00490, Vang0143s00010, Vang11g14720, Vang10g03370, Vang0045ss00770, Vang06g03840, Vang0982s00020, Vang10g07230, Vang0114s00410, Vang0057ss01470, Vang0087s00090, Vang0533s00030, Vang11g16880, Vang04g01220, Vang09g04820, Vang0022ss02650, Vang02g07640, Vang0441s00020, Vang09g08630, Vang03g14410, Vang0041s00080, Vang0489s00010, Vang04g03340, Vang01g06000, Vang01g01240,
Vang11g03240, Vang0032ss02100, Vang06g09110, Vang0021ss00830, Vang06g21940, Vang08g02300, Vang11g03540, Vang11g03890, Vang03g14560, Vang11g13970, Vang06g09830, Vang02g02940, Vang09g05720, Vang0203s00050, Vang0022ss01810, Vang0174s00370, Vang11g12610, Vang2935s00010, Vang01g15860, Vang03g12390, Vang02g03010, Vang10g03400, Vang02g14100, Vang0033ss00460, Vang10g06550,
Vang0064ss00500, Vang0013ss00250, Vang03g07490, Vang0156s00500, Vang0419s00180, Vang03g12700, Vang09g03180, Vang11g15000, Vang04g13410, Vang0376s00010, Vang05g09720, Vang06g05090, Vang0021ss00660, Vang0206s00180, Vang03g02220, Vang0536s00060, Vang0510s00030, Vang0013ss00910, Vang11g09960, Vang02g12670, Vang0057ss00620, Vang0066ss00290, Vang03g11590, Vang0069ss01610, Vang11g14510,
Vang05g02390, Vang0424s00070, Vang0453s00050, Vang0033ss01000, Vang2936s00010, Vang02g05470, Vang11g11570, Vang03g16980, Vang05g08340, Vang02g09750, Vang03g17170, Vang0279s00190, Vang06g17700, Vang1851s00010, Vang0156s00080, Vang02g12180, Vang2017s00010, Vang10g06990, Vang06g10110, Vang0032ss00630, Vang03g01610, Vang09g01450, Vang0692s00030, Vang06g12400, Vang0013ss00060,
Vang01g11550, Vang0026ss00060, Vang0349s00110, Vang03g12150, Vang01g02720, Vang06g01760, Vang06g15280, Vang01g07600
